AGORA2 Veillonella magna DSM 19857: Purine synthesis
Organism: Veillonella magna DSM 19857
11 reactions and 9 genes.

reaction | equation | compartment | EC | gene rule | PMID
adenylsuccinate lyase | N6-(1,2-Dicarboxyethyl)-AMP ⇌ AMP + Fumarate | cytosol | 4.3.2.2 | G344_RS0106290 | -
adenylosuccinate lyase | (S)-2-[5-Amino-1-(5-phospho-D-ribosyl)imidazole-4-carboxamido]succinate ⇌ 5-Amino-1-(5-Phospho-D-ribosyl)imidazole-4-carboxamide + Fumarate | cytosol | 4.3.2.2 | G344_RS0106290 | -
Phosphoribosylaminoimidazolecarboxamide Formyltransferase | 10-Formyltetrahydrofolate + 5-Amino-1-(5-Phospho-D-ribosyl)imidazole-4-carboxamide ⇌ 5-Formamido-1-(5-phospho-D-ribosyl)imidazole-4-carboxamide + 5,6,7,8-Tetrahydrofolate | cytosol | 2.1.2.3 | G344_RS0101385 and G344_RS0101385 | -
IMP Cyclohydrolase | H2O + IMP ⇌ 5-Formamido-1-(5-phospho-D-ribosyl)imidazole-4-carboxamide | cytosol | 2.1.2.3, 3.5.4.10 | G344_RS0101385 and G344_RS0101385 | -
Glutamine Phosphoribosyldiphosphate Amidotransferase | L-glutamine + H2O + 5-Phospho-alpha-D-ribose 1-diphosphate → L-glutamate + Diphosphate + 5-Phospho-beta-D-ribosylamine | cytosol | 2.4.2.14 | G344_RS0101400 | -
phosphoribosylglycinamide synthetase | ATP + Glycine + 5-Phospho-beta-D-ribosylamine → ADP + N1-(5-Phospho-D-ribosyl)glycinamide + H+ + phosphate | cytosol | 6.3.4.13 | G344_RS0101380 | -
phosphoribosylglycinamide formyltransferase, irreversible | 10-Formyltetrahydrofolate + N1-(5-Phospho-D-ribosyl)glycinamide → N2-Formyl-N1-(5-phospho-D-ribosyl)glycinamide + H+ + 5,6,7,8-Tetrahydrofolate | cytosol | 2.1.2.2 | G344_RS0101390 | -
Phosphoribosylformylglycinamidine Synthase | ATP + N2-Formyl-N1-(5-phospho-D-ribosyl)glycinamide + L-glutamine + H2O → ADP + 2-(Formamido)-N1-(5-phospho-D-ribosyl)acetamidine + L-glutamate + H+ + phosphate | cytosol | 6.3.5.3 | G344_RS0100880 and G344_RS0100880 and unknown gene | -
phosphoribosylaminoimidazole synthase | ATP + 2-(Formamido)-N1-(5-phospho-D-ribosyl)acetamidine → ADP + 5-amino-1-(5-phospho-D-ribosyl)imidazole + 2 H+ + phosphate | cytosol | 6.3.3.1 | G344_RS0101395 | -
Phosphoribosylaminoimidazole carboxylase | 5-amino-1-(5-phospho-D-ribosyl)imidazole + ATP + Bicarbonate → 5-amino-1-(5-phospho-D-ribosyl)imidazole-4-carboxylate + ADP + H+ + phosphate | cytosol | 4.1.1.21 | unknown gene and G344_RS0101410 | -
phosphoribosylaminoimidazolesuccinocarboxamide synthase | 5-amino-1-(5-phospho-D-ribosyl)imidazole-4-carboxylate + L-aspartate + ATP → (S)-2-[5-Amino-1-(5-phospho-D-ribosyl)imidazole-4-carboxamido]succinate + ADP + H+ + phosphate | cytosol | 6.3.2.6 | G344_RS0101405 | -